Transport, extracellular in Clostridium kluyveri DSM 555
Subsystem of EMBL GEMs Clostridium kluyveri DSM 555, a genome-scale metabolic model of Clostridium kluyveri DSM 555. It holds 30 reactions and 19 genes.
The model file names no subsystems; reactions are grouped by the subsystem or pathway that their identifiers have in BiGG, VMH, KEGG or MetaCyc, so a group may be only a fragment of its pathway.

1. 4 aminobutyrate reversible transport in via proton symport (ABUTt2r)
   4-Aminobutanoate [extracellular space] + H+ [extracellular space] <=> 4-Aminobutanoate [cytosol] + H+ [cytosol]
   Genes: WP_012102377.1

2. Acetoacetate transport via proton symport (ACACt2)
   Acetoacetate [extracellular space] + H+ [extracellular space] <=> Acetoacetate [cytosol] + H+ [cytosol]

3. Acetaldehyde reversible transport (ACALDt)
   Acetaldehyde [extracellular space] <=> Acetaldehyde [cytosol]
   Genes: none (spontaneous)

4. L alanine reversible transport via proton symport (ALAt2r)
   L-Alanine [extracellular space] + H+ [extracellular space] <=> L-Alanine [cytosol] + H+ [cytosol]
   Genes: WP_011989076.1

5. Alanine-Sodium symporter (ALAt4)
   L-Alanine [extracellular space] + Sodium [extracellular space] => L-Alanine [cytosol] + Sodium [cytosol]
   Genes: WP_011989076.1

6. D arabinose reversible transport (ARAB_Dt)
   D Arabinose [extracellular space] <=> D Arabinose [cytosol]

7. L arganine reversible transport via proton symport (ARGt2r)
   L-Arginine [extracellular space] + H+ [extracellular space] => L-Arginine [cytosol] + H+ [cytosol]
   Genes: WP_011989307.1 or WP_012101457.1

8. Lysine/Cadaverine antiporter (CADVt)
   1,5-Diaminopentane [cytosol] + H+ [extracellular space] + L-Lysine [extracellular space] => H+ [cytosol] + L-Lysine [cytosol] + 1,5-Diaminopentane [extracellular space]
   Genes: WP_012103706.1

9. CO2 transporter via diffusion (CO2t)
   CO2 [extracellular space] <=> CO2 [cytosol]
   Genes: none (spontaneous)

10. Deoxycytidine transport in via proton symport (DCYTt2)
   Deoxycytidine [extracellular space] + H+ [extracellular space] => Deoxycytidine [cytosol] + H+ [cytosol]

11. D-glucose transport in via proton symport (GLCt2)
   D-Glucose [extracellular space] + H+ [extracellular space] => D-Glucose [cytosol] + H+ [cytosol]
   Genes: WP_009064824.1

12. Glycine reversible transport via proton symport (GLYt2r)
   Glycine [extracellular space] + H+ [extracellular space] <=> Glycine [cytosol] + H+ [cytosol]
   Genes: WP_011989076.1 or WP_012103848.1

13. Guanine reversible transport via proton symport (GUAt2r)
   Guanine [extracellular space] + H+ [extracellular space] => Guanine [cytosol] + H+ [cytosol]
   Genes: WP_012103035.1

14. H2O transport via diffusion (H2Ot)
   H2O [extracellular space] <=> H2O [cytosol]
   Genes: none (spontaneous)

15. H2St
   Hydrogen sulfide [extracellular space] <=> Hydrogen sulfide [cytosol]
   Genes: none (spontaneous)

16. Hypoxanthine reversible transport via proton symport (HXANt2r)
   H+ [extracellular space] + Hypoxanthine [extracellular space] => H+ [cytosol] + Hypoxanthine [cytosol]
   Genes: WP_012103035.1

17. Potassium reversible transport  via proton symport (Kt2r)
   H+ [extracellular space] + Potassium [extracellular space] => H+ [cytosol] + Potassium [cytosol]
   Genes: WP_012102800.1 or (WP_012102800.1 and WP_012102801.1)

18. L lysine reversible transport via proton symport (LYSt2r)
   H+ [extracellular space] + L-Lysine [extracellular space] => H+ [cytosol] + L-Lysine [cytosol]
   Genes: WP_012101937.1

19. D mannose transport in via proton symport (MANt2)
   H+ [extracellular space] + D-Mannose [extracellular space] => H+ [cytosol] + D-Mannose [cytosol]
   Genes: WP_009064824.1

20. Sodium proton antiporter  HNA is 11 (NAt3_1)
   Sodium [cytosol] + H+ [extracellular space] => H+ [cytosol] + Sodium [extracellular space]
   Genes: WP_012102113.1

21. Ammonia reversible transport (NH4t)
   Ammonium [extracellular space] <=> Ammonium [cytosol]
   Genes: WP_012620130.1 (can also be spontaneous)

22. NO transport (diffusion) (NOt)
   Nitric oxide [extracellular space] <=> Nitric oxide [cytosol]

23. O2 transport  diffusion (O2t)
   O2 [extracellular space] <=> O2 [cytosol]
   Genes: none (spontaneous)

24. Phosphate reversible transport via symport (PIt2r)
   H+ [extracellular space] + Phosphate [extracellular space] <=> H+ [cytosol] + Phosphate [cytosol]
   Genes: WP_012101743.1

25. L proline reversible transport via proton symport (PROt2r)
   H+ [extracellular space] + L-Proline [extracellular space] <=> H+ [cytosol] + L-Proline [cytosol]
   Genes: WP_011989216.1

26. Na+/Proline-L symporter (PROt4)
   Sodium [extracellular space] + L-Proline [extracellular space] => Sodium [cytosol] + L-Proline [cytosol]
   Genes: WP_012102380.1

27. Putrescine/ornithine antiporter (PTRCORNt7)
   Ornithine [cytosol] + Putrescine [extracellular space] <=> Putrescine [cytosol] + Ornithine [extracellular space]
   Genes: WP_012103736.1

28. Spermidine transport out via proton antiport (SPMDt3)
   Spermidine [cytosol] + H+ [extracellular space] => H+ [cytosol] + Spermidine [extracellular space]
   Genes: WP_012102841.1

29. Succinate transport via proton symport (SUCCt2r)
   H+ [extracellular space] + Succinate [extracellular space] <=> H+ [cytosol] + Succinate [cytosol]
   Genes: WP_011989007.1

30. Thiamine transport in via proton symport (THMt2)
   H+ [extracellular space] + Thiamin [extracellular space] => H+ [cytosol] + Thiamin [cytosol]